Organism: Daucus carota
Source: MapMan bin assignment (PLAZA 5.0)

Genes assigned to this bin (2):
- DCAR_009539
- DCAR_019341

MapMan bin: Cell wall organisation > hemicellulose > xylan > modification and degradation > endo-beta-1,4-xylanase
Identifier: 21.2.2.2.4
Parent bin: Cell wall organisation > hemicellulose > xylan > modification and degradation
